EMBL GEMs Methylococcus capsulatus str Bath: Threonine and Lysine Metabolism
Organism: Methylococcus capsulatus str Bath
12 reactions and 12 genes.
The model file names no subsystems; reactions are grouped by the subsystem or pathway that their identifiers have in BiGG, VMH, KEGG or MetaCyc, so a group may be only a fragment of its pathway.

1. Aspartate-semialdehyde dehydrogenase, EC 1.2.1.11
   L-Aspartate 4-semialdehyde + NADP+ + Phosphate <=> 4-Phospho-L-aspartate + H+ + NADPH  (cytosol)
   Genes: WP_010961306.1

2. Aspartate kinase, EC 2.7.2.4
   L-Aspartate + ATP <=> 4-Phospho-L-aspartate + ADP  (cytosol)
   Genes: WP_010959750.1

3. L-allo-threonine dehydrogenase, EC 1.1.1.381
   L-Allo-threonine + NADP+ <=> L-2-Amino-3-oxobutanoate + H+ + NADPH  (cytosol)
   Genes: WP_010961684.1

4. Dihydrodipicolinate synthase
   L-Aspartate 4-semialdehyde + Pyruvate => 2,3-Dihydrodipicolinate + H+ + 2 H2O  (cytosol)
   Genes: WP_010960012.1

5. Dihydrodipicolinate reductase (NADPH), EC 1.3.1.26
   2,3-Dihydrodipicolinate + H+ + NADPH => NADP+ + 2,3,4,5-Tetrahydrodipicolinate  (cytosol)
   Genes: WP_010961106.1

6. Tetrahydrodipicolinate succinylase, EC 2.3.1.117
   H2O + Succinyl-CoA + 2,3,4,5-Tetrahydrodipicolinate => CoA + N-Succinyl-2-L-amino-6-oxoheptanedioate  (cytosol)
   Genes: WP_010960766.1

7. Succinyldiaminopimelate transaminase, EC 2.6.1.17
   2-Oxoglutarate + N-Succinyl-LL-2,6-diaminoheptanedioate <=> L-Glutamate + N-Succinyl-2-L-amino-6-oxoheptanedioate  (cytosol)
   Genes: WP_010960767.1

8. Homoserine kinase, EC 2.7.1.39
   ATP + L-Homoserine => ADP + H+ + O-Phospho-L-homoserine  (cytosol)
   Genes: WP_010959945.1

9. Threonine synthase, EC 4.2.3.1
   H2O + O-Phospho-L-homoserine => Phosphate + L-Threonine  (cytosol)
   Genes: WP_010959941.1

10. Succinyl-diaminopimelate desuccinylase, EC 3.5.1.18
   H2O + N-Succinyl-LL-2,6-diaminoheptanedioate => LL-2,6-Diaminoheptanedioate + Succinate  (cytosol)
   Genes: WP_010960825.1

11. Diaminopimelate epimerase, EC 5.1.1.7
   LL-2,6-Diaminoheptanedioate <=> Meso-2,6-Diaminoheptanedioate  (cytosol)
   Genes: WP_010960179.1

12. Diaminopimelate decarboxylase, EC 4.1.1.20
   Meso-2,6-Diaminoheptanedioate + H+ => CO2 + L-Lysine  (cytosol)
   Genes: WP_010960178.1